GDP-L-fucose biosynthesis via de novo pathway in Enhydra lutris kenyoni

Class: Nucleotide-sugar biosynthesis. Proteins placed by automatic annotation (unreviewed entries).

Sub-pathway: GDP-L-fucose from GDP-alpha-D-mannose
Step 1 of 2: GDP-mannose 4,6-dehydratase (EC 4.2.1.47). Genes: LOC111156715 (A0A2Y9KQ84)
  GDP-alpha-D-mannose = GDP-4-dehydro-alpha-D-rhamnose + H2O [RHEA:23820]

Not placed at a step:
Other members. Genes: LOC111146763 (A0A2Y9JEQ6)
